CTP biosynthesis via salvage pathway in Schistocephalus solidus

Class: Pyrimidine metabolism. Proteins placed by automatic annotation (unreviewed entries).

Sub-pathway: CTP from cytidine
Step 1 of 3: uridine/cytidine kinase (EC 2.7.1.48). Genes: SSLN_LOCUS2483 (A0A183SE35)
  cytidine + ATP = CMP + ADP + H(+) [RHEA:24674]
  uridine + ATP = UMP + ADP + H(+) [RHEA:16825]
